Pyruvate oxidation in Flaviramulus BrNp1-15

Genome GCF_022259695.1 (Bacteroidota); 7 of 10 orthologous groups present.

- AcoB, Pyruvate/2-oxoglutarate/acetoin dehydrogenase complex, dehydrogenase (E1) component, beta subunit (COG0022; EC 1.2.4.1): MBM09_RS09125 (WP_238673395.1, 803 aa), MBM09_RS09510 (WP_238673483.1, 658 aa), MBM09_RS15700 (WP_238674672.1, 325 aa)
- AceF, Pyruvate/2-oxoglutarate dehydrogenase complex, dihydrolipoamide acyltransferase (E2) component (COG0508; EC 2.3.1.12): MBM09_RS00485 (WP_238674889.1, 402 aa), MBM09_RS04080 (WP_238675582.1, 540 aa), MBM09_RS05920 (WP_238675925.1, 440 aa)
- PorA, Pyruvate:ferredoxin oxidoreductase or related 2-oxoacid:ferredoxin oxidoreductase, alpha subunit (COG0674; EC 1.2.7.1): MBM09_RS03535 (WP_238675477.1, 1175 aa), MBM09_RS03545 (WP_238675479.1, 618 aa)
- PorB, Pyruvate:ferredoxin oxidoreductase or related 2-oxoacid:ferredoxin oxidoreductase, beta subunit (COG1013; EC 1.2.7.1): MBM09_RS03535 (WP_238675477.1, 1175 aa), MBM09_RS03550 (WP_238675480.1, 337 aa)
- PorG, Pyruvate:ferredoxin oxidoreductase or related 2-oxoacid:ferredoxin oxidoreductase, gamma subunit (COG1014; EC 1.2.7.1): MBM09_RS03535 (WP_238675477.1, 1175 aa), MBM09_RS03545 (WP_238675479.1, 618 aa)
- AcoA, TPP-dependent pyruvate or acetoin dehydrogenase subunit alpha (COG1071; EC 1.2.4.1): MBM09_RS04075 (WP_238675581.1, 332 aa), MBM09_RS09125 (WP_238673395.1, 803 aa), MBM09_RS09510 (WP_238673483.1, 658 aa)
- PflD, Pyruvate-formate lyase (COG1882; EC 2.3.1.54): MBM09_RS13340 (WP_238674215.1, 741 aa)
Not found in this genome: PorD (COG1144), AceE (COG2609), PDC1 (COG3961)
